A KEGG organism pathway
Organism: Collimonas pratensis (Prokaryotes > Bacteria > Betaproteobacteria > Collimonas)
Genes are placed on KEGG's reference pathway by orthology. The organism may not use every step.

Reaction sequence 1:
Step 1: Hydroxyproline <=> cis-4-Hydroxy-D-proline (R03296, EC 5.1.1.8). Catalysed by 4-hydroxyproline epimerase: CPter91_0669.
Step 2: cis-4-Hydroxy-D-proline => 1-Pyrroline-4-hydroxy-2-carboxylate. cis-4-Hydroxy-D-proline + Acceptor <=> 1-Pyrroline-4-hydroxy-2-carboxylate + Reduced acceptor (R11428, EC 1.5.99.-). Catalysed by D-hydroxyproline dehydrogenase subunit beta: CPter91_0670; D-hydroxyproline dehydrogenase subunit alpha: CPter91_0672; D-hydroxyproline dehydrogenase subunit gamma: CPter91_0671.
Step 3: 1-Pyrroline-4-hydroxy-2-carboxylate => 2,5-Dioxopentanoate. 1-Pyrroline-4-hydroxy-2-carboxylate + H2O <=> 2,5-Dioxopentanoate + Ammonia (R02280, EC 3.5.4.22). Catalysed by 1-pyrroline-4-hydroxy-2-carboxylate deaminase: CPter91_0675.
Step 4: 2,5-Dioxopentanoate => 2-Oxoglutarate. 2,5-Dioxopentanoate + NADP+ + H2O <=> 2-Oxoglutarate + NADPH + H+ (R00264, EC 1.2.1.26). Catalysed by 2,5-dioxopentanoate dehydrogenase: CPter91_0249, CPter91_0677, CPter91_2592, CPter91_3722.

Further reactions:
  D-Ornithine <=> 5-Amino-2-oxopentanoic acid. D-Ornithine + 2-Oxo acid <=> 5-Amino-2-oxopentanoic acid + D-Amino acid (R02459, EC 2.6.1.21). Catalysed by D-alanine transaminase: CPter91_5233.
  D-Arginine <=> 5-Guanidino-2-oxopentanoate. D-Arginine + 2-Oxo acid <=> 5-Guanidino-2-oxopentanoate + D-Amino acid (R02924, EC 2.6.1.21). Catalysed by D-alanine transaminase: CPter91_5233.
  L-Arginine <=> D-Arginine (R00567, EC 5.1.1.10). Catalysed by amino-acid racemase: CPter91_4133.
  L-Alanine <=> D-Alanine (R00401, EC 5.1.1.1). Catalysed by alanine racemase: alr (CPter91_3159), alr (CPter91_5268).
  D-Alanine <=> Pyruvate. D-Alanine + 2-Oxoglutarate <=> Pyruvate + D-Glutamate (R01148, EC 2.6.1.21). Catalysed by D-alanine transaminase: CPter91_5233.
  D-Alanine => D-Alanyl-D-alanine. ATP + 2 D-Alanine <=> ADP + Orthophosphate + D-Alanyl-D-alanine (R01150, EC 6.3.2.4). Catalysed by D-alanine-D-alanine ligase: CPter91_4912.
  D-Alanine <=> Pyruvate. D-Amino acid + Pyruvate <=> 2-Oxo acid + D-Alanine (R01344, EC 2.6.1.21). Catalysed by D-alanine transaminase: CPter91_5233.
  L-Glutamine <=> D-Glutamine (R00579, EC 5.1.1.10). Catalysed by amino-acid racemase: CPter91_4133.
  D-Glutamate => UDP-N-acetylmuramoyl-L-alanyl-D-glutamate. ATP + UDP-N-acetylmuramoyl-L-alanine + D-Glutamate <=> ADP + Orthophosphate + UDP-N-acetylmuramoyl-L-alanyl-D-glutamate (R02783, EC 6.3.2.9). Catalysed by UDP-N-acetylmuramoylalanine--D-glutamate ligase: murD (CPter91_4916).
  L-Glutamate <=> D-Glutamate (R00260, EC 5.1.1.3). Catalysed by glutamate racemase: murI (CPter91_4123).
  L-Serine <=> D-Serine (R00589, EC 5.1.1.10). Catalysed by amino-acid racemase: CPter91_4133.
  L-Ornithine <=> D-Ornithine (R00672, EC 5.1.1.10). Catalysed by amino-acid racemase: CPter91_4133.
  D-Phenylalanine => Phenylpyruvate. D-Phenylalanine + H2O + Quinone <=> Phenylpyruvate + Ammonia + Hydroquinone (R01374, EC 1.4.5.1). Catalysed by D-amino-acid dehydrogenase: CPter91_0629, CPter91_1059, CPter91_3136, CPter91_5267.
  D-Phenylalanine <=> Phenylpyruvate. D-Phenylalanine + 2-Oxoglutarate <=> Phenylpyruvate + D-Glutamate (R01582, EC 2.6.1.21). Catalysed by D-alanine transaminase: CPter91_5233.
  L-Cysteine <=> D-Cysteine (R00903, EC 5.1.1.10). Catalysed by amino-acid racemase: CPter91_4133.
  L-Proline <=> D-Proline (R01255, EC 5.1.1.4). Catalysed by proline racemase: CPter91_4369.
  LL-2,6-Diaminoheptanedioate <=> meso-2,6-Diaminoheptanedioate (R02735, EC 5.1.1.7). Catalysed by diaminopimelate epimerase: dapF (CPter91_5020).
  meso-2,6-Diaminoheptanedioate => L-Lysine. meso-2,6-Diaminoheptanedioate <=> L-Lysine + CO2 (R00451, EC 4.1.1.20). Catalysed by diaminopimelate decarboxylase: lysA (CPter91_0524), lysA (CPter91_1325), CPter91_2605.
  L-Lysine <=> D-Lysine (R00460, EC 5.1.1.10). Catalysed by amino-acid racemase: CPter91_4133.
  D-Lysine => 6-Amino-2-oxohexanoate. D-Lysine + 2-Oxo acid <=> 6-Amino-2-oxohexanoate + D-Amino acid (R02851, EC 2.6.1.21). Catalysed by D-alanine transaminase: CPter91_5233.

Name of this pathway: D-Amino acid metabolism - Collimonas pratensis
KEGG pathway cpra00470
Class: Metabolism > Metabolism of other amino acids

Modules complete in this genome:
  Hydroxyproline degradation, trans-4-hydroxy-L-proline => 2-oxoglutarate (M00948)
